Pathway: Toluene degradation - Bradyrhizobium arachidis
KEGG pathway barh00623
Organism: Bradyrhizobium arachidis (Prokaryotes > Bacteria > Alphaproteobacteria > Bradyrhizobium)
Derived from the reference map by orthology, which does not show that the pathway is active here.
Class: Metabolism > Xenobiotics biodegradation and metabolism

## Reactions
* 3-Cresol => 2,3-Dihydroxytoluene. 3-Cresol + Oxygen + NADPH + H+ <=> 2,3-Dihydroxytoluene + NADP+ + H2O (R03566, EC 1.14.13.7). Catalysed by phenol 2-monooxygenase (NADPH): WN72_23355.
* 4-Methylcatechol => 3-Methyl-cis,cis-hexadienedioate. 4-Methylcatechol + Oxygen <=> 3-Methyl-cis,cis-hexadienedioate (R05299, EC 1.13.11.1). Catalysed by catechol 1,2-dioxygenase: WN72_46960.
* 3-Methyl-cis,cis-hexadienedioate => 4-Methylmuconolactone. 4-Methylmuconolactone <=> 3-Methyl-cis,cis-hexadienedioate (R05300, EC 5.5.1.1). Catalysed by muconate cycloisomerase: WN72_03750.
* 3-Methyl-cis,cis-hexadienedioate <=> 3-Methylmuconolactone (R09229, EC 5.5.1.1). Catalysed by muconate cycloisomerase: WN72_03750.
* 3-Chloro-2-methyldienelactone => 3-Chloro-2-methylmaleylacetate. 3-Chloro-2-methyldienelactone + H2O <=> 3-Chloro-2-methylmaleylacetate (R09220, EC 3.1.1.45). Catalysed by carboxymethylenebutenolidase: WN72_12655, WN72_30610, WN72_39225, WN72_42340, WN72_47365.
* 2-Chloro-5-methyl-cis-dienelactone => 2-Chloro-5-methylmaleylacetate. 2-Chloro-5-methyl-cis-dienelactone + H2O <=> 2-Chloro-5-methylmaleylacetate (R09222, EC 3.1.1.45). Catalysed by carboxymethylenebutenolidase: WN72_12655, WN72_30610, WN72_39225, WN72_42340, WN72_47365.
* 2-Chloro-5-methylmaleylacetate => 5-Methylmaleylacetate. 2-Chloro-5-methylmaleylacetate + NADH + H+ <=> 5-Methylmaleylacetate + NAD+ + Hydrochloric acid (R09223, EC 1.3.1.32). Catalysed by maleylacetate reductase: WN72_18070, WN72_35535, WN72_46625.
* 5-Methylmaleylacetate => 2-Methyl-3-oxoadipate. 5-Methylmaleylacetate + NADH + H+ <=> 2-Methyl-3-oxoadipate + NAD+ (R09224, EC 1.3.1.32). Catalysed by maleylacetate reductase: WN72_18070, WN72_35535, WN72_46625.
* 4-Hydroxyisophthalate => 3,4-Dihydroxybenzoate. 4-Hydroxyisophthalate + Oxygen + NADH + H+ <=> 3,4-Dihydroxybenzoate + H2O + NAD+ + CO2 (R11197, EC 1.14.13.-). Catalysed by 4-hydroxyisophthalate hydroxylase: WN72_22340.
* 4-Hydroxyisophthalate => 3,4-Dihydroxybenzoate. 4-Hydroxyisophthalate + Oxygen + NADPH + H+ <=> 3,4-Dihydroxybenzoate + H2O + NADP+ + CO2 (R11198, EC 1.14.13.-). Catalysed by 4-hydroxyisophthalate hydroxylase: WN72_22340.
